A KEGG organism pathway
Organism: Treponema sp. OMZ 838 (Prokaryotes > Bacteria > Spirochaetota > Treponema)
The steps and any description are KEGG's general ones. This genome's genes are matched to them by orthology.

Reaction sequence 1 (genes listed for only part of it):
1) Tetrahydrofolate <=> 5,10-Methylenetetrahydrofolate. Reaction R00945. No gene is listed for this step.
2) 5,10-Methylenetetrahydrofolate <=> 5,10-Methenyltetrahydrofolate. 5,10-Methylenetetrahydrofolate + NADP+ <=> 5,10-Methenyltetrahydrofolate + NADPH (R01220, EC 1.5.1.5). Catalysed by methylenetetrahydrofolate dehydrogenase (NADP+) / methenyltetrahydrofolate cyclohydrolase: JO41_11740.
3) 5,10-Methenyltetrahydrofolate <=> 10-Formyltetrahydrofolate. 5,10-Methenyltetrahydrofolate + H2O <=> 10-Formyltetrahydrofolate + H+ (R01655, EC 3.5.4.9). Catalysed by methylenetetrahydrofolate dehydrogenase (NADP+) / methenyltetrahydrofolate cyclohydrolase: JO41_11740.
4) 10-Formyltetrahydrofolate <=> Tetrahydrofolate. Tetrahydrofolate + Formate + ATP <=> ADP + Orthophosphate + 10-Formyltetrahydrofolate (R00943, EC 6.3.4.3). Catalysed by formate--tetrahydrofolate ligase: JO41_05820.

Further reactions:
L-Methionine => S-Adenosyl-L-methionine. Orthophosphate + Diphosphate + S-Adenosyl-L-methionine <=> ATP + L-Methionine + H2O (R00177, EC 2.5.1.6). Catalysed by S-adenosylmethionine synthetase: JO41_06490.
5,10-Methylenetetrahydrofolate <=> Tetrahydrofolate. 5,10-Methylenetetrahydrofolate + dUMP + NADPH + H+ <=> Tetrahydrofolate + dTMP + NADP+ (R06613, EC 2.1.1.148). Catalysed by thymidylate synthase (FAD): JO41_03485.

This pathway is One carbon pool by folate - Treponema sp. OMZ 838.
KEGG pathway trm00670
Class: Metabolism > Metabolism of cofactors and vitamins
